Organism: Dictyostelium discoideum

Inferred computationally, by protein orthology, from the curated human pathway; names of forms and residue numbers follow that pathway's proteins.

Steps:

Step 1: Catabolism of Noradrenaline
Reaction: NAd [cytosol] + O2 [cytosol] + H2O [cytosol] → 3,4-dihydroxyphenylglycolaldehyde [cytoplasm] + NH3 [cytosol] + H2O2 [cytosol]
Catalyst: MAOA:FAD [mitochondrial outer membrane], primary methylamine oxidase activity (EC 1.4.3.21)
Where:
  NAd = (R)-noradrenaline(1+)
  3,4-dihydroxyphenylglycolaldehyde = 3,4-dihydroxymandelaldehyde
  MAOA:FAD = complex of Homologues of MAOA, FAD(3-)
  Homologues of MAOA = any of MAOA, MAOA (maoD), maoB-1, maoC-1
References, PMID: 8211186

Participating genes (4): maoA, maoB-1, maoC-1, maoD

Pathway: Norepinephrine Neurotransmitter Release Cycle
Reactome R-DDI-181430; GO: neurotransmitter transport (GO:0006836)

Parent pathway: Neurotransmitter release cycle

References, PMID: 17478680, 12519779, 17891149